A KEGG organism pathway
Organism: Candidatus Ruthia magnifica (Calyptogena magnifica) (Prokaryotes > Bacteria > other Gammaproteobacteria > Ruthturnera)
Projected from a reference pathway through KEGG orthologs, so not all of it need apply to this organism.

## Reactions
  Selenate => Adenylyl selenate. ATP + Selenate <=> Diphosphate + Adenylyl selenate (R04929, EC 2.7.7.4). Catalysed by sulfate adenylyltransferase: Rmag_0085.
  Selenohomocysteine => L-Selenomethionine. Selenohomocysteine + 5-Methyltetrahydropteroyltri-L-glutamate <=> L-Selenomethionine + Tetrahydropteroyltri-L-glutamate (R09365, EC 2.1.1.14). Catalysed by 5-methyltetrahydropteroyltriglutamate--homocysteine methyltransferase: Rmag_0985.
  L-Selenomethionine => Selenomethionyl-tRNA(Met). ATP + L-Selenomethionine + tRNA(Met) <=> AMP + Diphosphate + Selenomethionyl-tRNA(Met) (R04773, EC 6.1.1.10). Catalysed by methionyl-tRNA synthetase: Rmag_0570.
  Selenite => Hydrogen selenide. Hydrogen selenide + 3 NADP+ + 3 H2O <=> Selenite + 3 NADPH + 5 H+ (R03596, EC 1.8.1.9). Catalysed by thioredoxin reductase (NADPH): Rmag_0044.
  Methylselenic acid => Methaneselenol. 2 NADPH + 2 H+ + Methylselenic acid <=> 2 NADP+ + 2 H2O + Methaneselenol (R09372, EC 1.8.1.9). Catalysed by thioredoxin reductase (NADPH): Rmag_0044.

Name of this pathway: Selenocompound metabolism - Candidatus Ruthia magnifica (Calyptogena magnifica)
KEGG pathway rma00450
Class: Metabolism > Metabolism of other amino acids
